Lipoprotein biosynthesis (diacylglyceryl transfer) in Thermohalobacter berrensis

Class: Protein modification. Proteins placed by automatic annotation (unreviewed entries).

Member: phosphatidylglycerol--prolipoprotein diacylglyceryl transferase (EC 2.5.1.145). Genes: lgt (BET03_00210, A0A419T9Y6)
  L-cysteinyl-[prolipoprotein] + a 1,2-diacyl-sn-glycero-3-phospho-(1'-sn-glycerol) = an S-1,2-diacyl-sn-glyceryl-L-cysteinyl-[prolipoprotein] + sn-glycerol 1-phosphate + H(+) [RHEA:56712]
